Reactions with no subsystem in Capnocytophaga stomatis
Subsystem of 1848904.3 (emmamglass/ProbioticsAndWomensHealth), a genome-scale metabolic model of Capnocytophaga stomatis. It holds 84 reactions and 94 genes.
Identifiers like ctyk:CTK_C12920 are KEGG genes, often of other species, which seem to stand in for this genome's matching genes.

1. ATP:adenylylsulfate 3'-phosphotransferase (rxn03372_c), EC 2.7.1.25
   Adenylylselenate + ATP ⇌ 3'-Phosphoadenylylselenate + ADP + H+  (cytosol)
   Genes: ctyk:CTK_C12920 or brc:BCCGELA001_32535 or fer:FNB15_04195 or alus:STSP2_01044 or nde:NIDE0411 or bic:LMTR13_03575

2. dTDPglucose 4-epimerase (rxn32605_c), EC 5.1.3.2
   dTDPglucose ⇌ dTDP-galactose  (cytosol)
   Genes: nid:NPIRD3C_0021 or csto:CGC58_08335 or csto:CGC58_04550

3. Pled (rxn26310_c), EC 2.7.7.65
   2 GTP ⇌ cdiGMP + 2 PPi + 2 H+  (cytosol)
   Genes: caby:Cabys_1654 or sbx:CA265_01480 or arb:A9P82_06070 or pmob:HG718_05420 or paco:AACT_2886 or alp:LPB137_03155 or hebr:AEBR_0662

4. N-Acetylmuramoyl-Ala amidohydrolase (rxn02875_c), EC 3.5.1.28
   N-Acetylmuramoyl-Ala + H2O ⇌ N-Acetyl-D-muramoate + L-Alanine  (cytosol)
   Genes: plz:S4054249_25260 or bst:GYO_0252 or roc:HF520_02550 or agd:FRZ59_04470 or ssr:SALIVB_1124 or btf:YBT020_26085 or afla:FHG64_01435 or lys:LBYS11_15145 or csto:CGC58_12465 or csto:CGC58_10470 or asu:Asuc_0990

5. Protein biosynthesis (protein_rxn)
   0.5 L-Alanine + 0.25 L-Arginine + 0.5 L-Asparagine + 0.5 L-Aspartate + 0.05 L-Cysteine + 0.25 L-Glutamine + 0.5 L-Glutamate + 0.5 Glycine + 0.05 L-Histidine + 0.5 L-Isoleucine + 0.5 L-Leucine + 0.5 L-Lysine + 0.25 L-Methionine + 0.5 L-Phenylalanine + 0.25 L-Proline + 0.5 L-Serine + 0.5 L-Threonine + 0.05 L-Tryptophan + 0.25 L-Tyrosine + 0.5 L-Valine + H2O + 20 ATP → Protein biosynthesis + 20 ADP + 20 Phosphate  (cytosol)

6. Biomass Reaction (biomass_GmNeg)
   0.4 Protein biosynthesis + 0.15 RNA transcription + 0.05 DNA replication + 0.05 Lipid + 0.2 Cofactor Pool + 20 H2O + 20 ATP → Biomass + 20 ADP + 20 Phosphate  (cytosol)

7. R05617_c (rxn31476_c)
   14 Farnesylfarnesylgeraniol + 37 1-4-Dihydroxy-2-naphthoate ⇌ 27 CO2 + 14 PPi + 135 H+ + 47 2dmmq7  (cytosol)
   Genes: csto:CGC58_04720

8. L-Serine hydro-lyase (adding homocysteine) (rxn03380_c), EC 4.2.1.22
   L-Serine + Selenohomocysteine ⇌ Selenocystathionine + H2O  (cytosol)
   Genes: csto:CGC58_10750

9. Udp-N-Acetyl-D-Galactosamine:D-Glucuronyl-N-Acetyl-1,3-Beta-D-Galactosaminylproteoglycan Beta-1,4-N-Acetylgalactosaminyltransferase (rxn06741_c), EC 2.4.1.175
   D-Glucuronyl-N-acetyl-1,3-beta-D-galactosaminylproteoglycan + UDP-N-acetyl-D-galactosamine ⇌ N-Acetyl-beta-D-galactosaminyl-1,4-beta-D-glucuronyl-N-acetyl-1,3- beta-D-galactosaminylproteoglycan + UDP  (cytosol)
   Genes: ifl:C1H71_08995 or ag:BAC00523

10. Dihydrolipoamide Dehydrogenase (rxn38078_c), EC 1.8.1.4
   Dihydrolipoamide + NAD ⇌ NADH + H+ + Lipoamide  (cytosol)
   Genes: csto:CGC58_01100 or csto:CGC58_00470

11. 3-Methyl-2-Oxobutanoate:Lipoamide Oxidoreductase(Decarboxylating And Acceptor-2-Methylpropanoylating) (rxn30541_c), EC 1.2.4.4
   3-Methyl-2-oxobutanoate + Lipoamide + H+ → S-(2-Methylpropionyl)-dihydrolipoamide + CO2  (cytosol)
   Genes: sta:STHERM_c19760 or stq:Spith_2022 or rag:B739_1688

12. 2-oxoisovalerate dehydrogenase, putative / 3-methyl-2-oxobutanoate dehydrogenase, putative / branched-chain alpha-keto acid dehydrogenase E1 alpha subunit, putative (rxn31250_c), EC 1.2.4.4
   2-Oxo-3-methylvalerate + H+ + Lipoamide ⇌ S-(2-Methylbutanoyl)-dihydrolipoamide + CO2  (cytosol)
   Genes: sta:STHERM_c19760 or stq:Spith_2022 or rag:B739_1688

13. PYRUVATEDECARB-RXN (rxn38276_c), EC 1.2.4.1
   Pyruvate + H+ + Lipoamide → S-Acetyldihydrolipoamide + CO2  (cytosol)
   Genes: csto:CGC58_10300 or csto:CGC58_11350

14. Hydrogen Sulfide Nadp Oxidoreductase (rxn31408_c)
   3 H2O + NADP + H2S ⇌ Sulfite + NADPH + 5 H+  (cytosol)
   Genes: rpc:RPC_0660 or csto:CGC58_07385 or mtun:MTUNDRAET4_0241.2

15. O3-Acetyl-L-serine acetate-lyase (adding hydrogen sulfide) (rxn33241_c), EC 2.5.1.47, 2.5.1.49
   H2S2O3 + O-Acetyl-L-serine + trdrd ⇌ Acetate + H+ + Sulfite + L-Cysteine + trdox  (cytosol)
   Genes: csto:CGC58_03535 or pfla:Pflav_073950

16. UDP-glucose:ditrans,octacis-undecaprenyl-phosphate glucose phosphotransferase (rxn16485_c), EC 2.7.8.31
   (2Z,6Z,10Z,14Z,18Z,22Z,26Z,30Z,34E,38E)-3,7,11,15,19,23,27,31,35,39,43-undecamethyltetratetraconta-2,6,10,14,18,22,26,30,34,38,42-undecaen-1-yl phosphate + UDP-glucose ⇌ alpha-D-Glucopyranosyl-diphospho-ditrans,octacis-undecaprenol + UMP  (cytosol)
   Genes: nim:W01_08590 or xft:PD_1394

17. tRNA-guanine:queuine tRNA-ribosyltransferase (rxn06485_c), EC 2.4.2.29
   Base Q + tRNA guanine ⇌ tRNA queuine + Guanine  (cytosol)
   Genes: csto:CGC58_12150 or psf:PSE_3210

18. Fructokinase (rxn33497_c), EC 2.7.1.1, 2.7.1.4
   ATP + D-Fructose ⇌ ADP + H+ + D-fructose-6-phosphate  (cytosol)
   Genes: csto:CGC58_10120 or csto:CGC58_08870

19. Protein N6 Octanoyl Lysine Sulfur Sulfurtransferase (rxn31528_c)
   2 S + Protein N6-(octanoyl)lysine + S-Adenosyl-L-methionine ⇌ Protein N6-(lipoyl)lysine + L-Methionine + H+ + 5'-Deoxyadenosine  (cytosol)
   Genes: csto:CGC58_02145

20. N-acyl-L-homoserine-lactone lactonohydrolase (rxn14399_c), EC 3.1.1.81
   N-Acyl-L-homoserine lactone + H2O ⇌ N-Acyl-L-homoserine + H+  (cytosol)
   Genes: sula:BFU36_12480

21. UDP-N-acetyl-D-glucosamine:protein-O-beta-N-acetyl-D-glucosaminyl transferase (rxn16520_c), EC 2.4.1.255
   [Protein]-L-serine + UDP-N-acetylglucosamine ⇌ [Protein]-3-O-(N-acetyl-D-glucosaminyl)-L-serine + UDP  (cytosol)
   Genes: cyc:PCC7424_2942 or nok:FAY22_19250

22. Alpha-Amylase, Amy3, Putative / 1,4-Alpha-D-Glucan Glucanohydrolase, Putative (rxn31228_c), EC 3.2.1.1
   Starch ⇌ Dextrin  (cytosol)
   Genes: csto:CGC58_06545 or ruj:E5Z56_01315 or gct:GC56T3_2854

23. Cytochrome C Oxidase (rxn33884_c), EC 1.7.2.1, 1.9.3.1
   O2 + 4 H+ + 4 Cytochrome c2+ ⇌ 2 H2O + 4 Cytochrome c3+  (cytosol)
   Genes: hhy:Halhy_4875 or bcai:K788_0004066 or axy:AXYL_00215

24. Methanol Hydrogen Peroxide Oxidoreductase (rxn31397_c), EC 1.11.1.21, 1.11.1.6, 1.11.1.7
   Methanol + H2O2 → Formaldehyde + 2 H2O  (cytosol)
   Genes: csto:CGC58_01920

25. ATP:N-acetyl-D-hexosamine 1-phosphotransferase (rxn15880_c), EC 2.7.1.162
   N-Acetyl-D-hexosamine + ATP ⇌ 2-acetamido-2-deoxy-1-O-phosphonato-alpha-D-glucopyranose + ADP + H+  (cytosol)
   Genes: ahe:Arch_0012

26. ATP:N-acetyl-D-glucosamine 1-phosphotransferase (rxn15882_c), EC 2.7.1.162
   ATP + N-Acetyl-beta-D-glucosamine ⇌ ADP + H+ + 2-acetamido-2-deoxy-1-O-phosphonato-alpha-D-glucopyranose  (cytosol)
   Genes: metg:HT051_00430

27. Reduced-Riboflavin:Nad+ Oxidoreductase (rxn08521_c), EC 1.5.1.30, 1.5.1.41
   Riboflavin + NADH + 2 H+ ⇌ Reduced riboflavin + NAD  (cytosol)
   Genes: lje:BUE77_07800

28. Fadh2:Nad+ Oxidoreductase (rxn08458_c), EC 1.5.1.37
   NADH + FAD + H+ ⇌ NAD + FADH2  (cytosol)
   Genes: lje:BUE77_07800

29. Purine-Nucleoside:Phosphate Ribosyltransferase (rxn01684_c), EC 2.4.2.1
   Purine + Ribose 1-phosphate → Nebularine + Phosphate  (cytosol)
   Genes: csto:CGC58_02180

30. Cyanoglycoside glucohydrolase (rxn32425_c), EC 3.2.1.21
   Cyanoglycoside + H2O ⇌ Cyanohydrin + D-Glucose  (cytosol)
   Genes: nao:Y958_17260 or csto:CGC58_05760

31. B-Galactosidase (rxn29965_c), EC 3.2.1.108, 3.2.1.23
   D-Glucose + Galactose → LACT + H2O  (cytosol)
   Genes: csto:CGC58_06395 or csto:CGC58_08965 or sur:STAUR_1759 or csto:CGC58_08550 or csto:CGC58_08895 or alus:STSP2_02529

32. Monocarboxylic acid amide amidohydrolase (rxn06522_c), EC 3.5.1.4
   Monocarboxylic acid amide + H2O ⇌ NH3 + Carboxylic acid  (cytosol)
   Genes: bsed:DN745_04490 or lagg:B0E33_10030

33. tRNA containing 5-carboxymethylaminomethyl-2-thiouridine:oxygenoxidoreductase (rxn13976_c), EC 1.5.3.-
   tRNA containing cnm5s2U + H2O + O2 ⇌ Glyoxalate + tRNA containing 5-aminomethyl-2-thiouridine + H2O2  (cytosol)
   Genes: pgp:CUJ91_17965

34. S-adenosyl-L-methionine:tRNA 5-methylaminomethyl-2-thiouridinemethyltransferase (rxn14216_c), EC 2.1.1.61
   tRNA containing 5-aminomethyl-2-thiouridine + S-Adenosyl-L-methionine ⇌ tRNA containing 5-methylaminomethyl-2-thiouridylate + S-Adenosyl-homocysteine + H+  (cytosol)
   Genes: pgp:CUJ91_17965

35. [enzyme]-S-sulfanylcysteine:tRNA-uridine sulfurtransferase(ATP-hydrolysing) (rxn14132_c), EC 2.8.1.4
   tRNA uridine + C15812 + ATP ⇌ tRNA containing s2U + C15811 + PPi + AMP  (cytosol)
   Genes: csto:CGC58_01090

36. Aconitate Hydratase, Glyoxysome (rxn35518_c), EC 4.2.1.3
   Citrate ⇌ Isocitrate  (cytosol)
   Genes: csto:CGC58_06780 or hyf:DTO96_101282

37. (S)-2-Acetolactate pyruvate-lyase (carboxylating) (rxn34626_c), EC 2.2.1.6
   Pyruvate + 2-Hydroxyethyl-ThPP ⇌ TPP + (2S)-2-hydroxy-2-methyl-3-oxobutanoate  (cytosol)
   Genes: csto:CGC58_04230 or csto:CGC58_04225 or rub:GBA63_11955

38. (S)-2-Aceto-2-hydroxybutanoate pyruvate-lyase (carboxylating) (rxn31792_c), EC 2.2.1.6
   2-Oxobutyrate + 2-Hydroxyethyl-ThPP ⇌ TPP + 2-Aceto-2-hydroxybutanoate  (cytosol)
   Genes: csto:CGC58_04230 or csto:CGC58_04225 or rub:GBA63_11955

39. 2-Acetolactate pyruvate-lyase (carboxylating) (rxn33391_c), EC 2.2.1.6
   Pyruvate + 2-Hydroxyethyl-ThPP ⇌ TPP + ALCTT  (cytosol)
   Genes: csto:CGC58_04230 or csto:CGC58_04225 or rub:GBA63_11955

40. 4-O-beta-D-mannopyranosyl-D-glucopyranose:phosphate alpha-D-mannosyltransferase (rxn16788_c), EC 2.4.1.281
   D-Mannose1-phosphate + ALPHA-D-GLUCOSE → (Glc)1 (Man)1 + Phosphate  (cytosol)
   Genes: ahk:NCTC10172_01382

41. CTP:tRNA cytidylyltransferase (rxn16221_c), EC 2.7.7.72
   tRNA with a 3' cytidine + CTP ⇌ tRNA with a 3' CC + PPi + H+  (cytosol)
   Genes: gfo:GFO_2283

42. ATP:tRNA adenylyltransferase (rxn16223_c), EC 2.7.7.72
   tRNA with a 3' CC + ATP ⇌ tRNA with a 3' CCA end + PPi + H+  (cytosol)
   Genes: gfo:GFO_2283

43. NADH:(quinone-acceptor) oxidoreductase (rxn06429_c), EC 1.6.5.2
   Vitamin K + NADH + H+ ⇌ Reduced Vitamin K + NAD  (cytosol)
   Genes: bcz:BCE33L3128

44. 4-(phosphonooxy)threonine:NAD oxidoreductase (rxn11663_c), EC 1.1.1.262
   NAD + 4-(Phosphonooxy)-threonine → NADH + CO2 + 3-Amino-2-oxopropyl phosphate  (cytosol)
   Genes: csto:CGC58_07840 or rhj:HZY79_12550

45. Atp:L-Selenomethione S-Adenosyltransferase (rxn03264_c), EC 2.5.1.6
   H2O + ATP + Selenomethionine ⇌ Se-Adenosylselenomethionine + Phosphate + PPi + H+  (cytosol)
   Genes: csto:CGC58_00255

46. 3'(2'),5'-BISPHOSPHATE-NUCLEOTIDASE-RXN (rxn32810_c), EC 3.1.3.7
   H2O + Adenosine 3-5-bisphosphate → Phosphate + AMP  (cytosol)
   Genes: dal:Dalk_2742 or csto:CGC58_10835

47. Udp Glucose Nad 6 Oxidoreductase (rxn31394_c)
   H2O + NAD + UDP-glucose → NADH + 4 H+ + UDPglucuronate  (cytosol)
   Genes: csto:CGC58_04545

48. Alpha-D-Glucuronate:N-Acetyl-Beta-D-Galactosaminyl-(1->4)-Beta-D-Glucuronosyl-Proteoglycan 3-Beta-Glucuronosyltransferase (rxn07241_c), EC 2.4.1.226
   N-Acetyl-beta-D-galactosaminyl-(1->4)-beta-D- glucuronosylproteoglycan + UDPglucuronate ⇌ beta-D-Glucuronosyl-(1->3)-N-acetyl-beta-D-galactosaminyl-(1->4)- beta-D-glucuronosylproteoglycan + UDP  (cytosol)
   Genes: ifl:C1H71_08995 or ag:BAC00523

49. 1.3.1.10-RXN (rxn37889_c), EC 1.3.1.104, 1.3.1.39
   Acyl-[acyl-carrier protein] + NADP ⇌ trans-2,3-Dehydroacyl-[acyl-carrier protein] + NADPH + H+  (cytosol)
   Genes: csto:CGC58_08670

50. Fatty acid oxidation (Dodecanoate, Lauric Acid, C12:0) (rxn30478_c)
   5 NADH + PPi + AMP + 6 Acetyl-CoA + 6 H+ + 5 FADH2 → 5 H2O + ATP + 5 NAD + 6 CoA + 5 FAD + ddca  (cytosol)

51. rxn40643_c, EC 1.14.14.47
   3 Reduced-flavodoxins + 4 O2 + 2 L-Arginine + 4 H+ ⇌ 3 Oxidized-flavodoxins + 4 H2O + 2 Citrulline + 2 NO  (cytosol)

52. Protoporphyrinogen oxidase (rxn28460_c), EC 1.3.3.4
   3 O2 + 6 H+ + ProtoporphyrinogenIX ⇌ 6 H2O + Protoporphyrin  (cytosol)

53. protoporphyrinogen oxidase (anaerobic) (rxn09180_c), EC 1.3.3.4
   3 Fumarate + ProtoporphyrinogenIX ⇌ 3 Succinate + Protoporphyrin  (cytosol)

54. Sodium Pump (rxn18910_c), EC 3.6.3.9, 7.2.2.l
   3 Na+ [extracellular] + H2O [extracellular] + ATP [cytosol] + 2 K+ [extracellular] ⇌ 2 K+ [cytosol] + 3 Na+ [cytosol] + ADP [cytosol] + Phosphate [cytosol] + H+ [cytosol]

55. CDP-Diacylglycerol pyrophostatase (n-C18:0) (rxn08204_c), EC 3.6.1.26
   CDP-1,2-dioctadecanoylglycerol + H2O ⇌ 1,2-dioctadecanoyl-sn-glycerol 3-phosphate + CMP + H+  (cytosol)

56. Phospholipase A1 (phosphatidate, n-C18:0) (periplasm) (rxn09128_c), EC 3.1.1.32
   H2O + 1,2-dioctadecanoyl-sn-glycerol 3-phosphate ⇌ ocdca + 2-octadecanoyl-sn-glycerol 3-phosphate + H+  (cytosol)

57. Lysophospholipase L2 (2-acylglycerophosphotidate, n-C18:0) (rxn08822_c), EC 3.1.1.5
   H2O + 2-octadecanoyl-sn-glycerol 3-phosphate ⇌ 2 H+ + Glycerol-3-phosphate + ocdca  (cytosol)

58. Phosphatidylglycerol synthase (n-C18:0) (rxn09113_c), EC 2.7.8.5
   Glycerol-3-phosphate + CDP-1,2-dioctadecanoylglycerol ⇌ Phosphatidylglycerophosphate dioctadecanoyl + CMP  (cytosol)

59. phosphatidylglycerol phosphate phosphatase (n-C18:0) (rxn09106_c), EC 3.1.3.27
   H2O + Phosphatidylglycerophosphate dioctadecanoyl ⇌ Phosphate + H+ + Phosphatidylglycerol dioctadecanoyl  (cytosol)

60. Lipid composition (lipid_rxn)
   0.005 Phosphatidylglycerophosphate ditetradecanoyl + 0.005 Phosphatidylglycerophosphate dihexadecanoyl + 0.005 Phosphatidylglycerol dioctadecanoyl + 0.005 Diglucosyl-1,2 dipalmitoylglycerol + 0.005 Diglucosyl-1,2 dimyristoylglycerol + 0.005 Monoglucosyl-1,2 dipalmitoylglycerol + 0.005 Monoglucosyl-1,2 dimyristoylglycerol → Lipid  (cytosol)

61. Lysophospholipase L2 (2-acylglycerophosphotidate, n-C16:0) (rxn08820_c), EC 3.1.1.5
   H2O + 2-hexadecanoyl-sn-glycerol 3-phosphate ⇌ 2 H+ + Glycerol-3-phosphate + Palmitate  (cytosol)

62. Phosphatidylglycerol synthase (n-C16:0) (rxn09111_c), EC 2.7.8.5
   Glycerol-3-phosphate + CDP-1,2-dihexadecanoylglycerol ⇌ CMP + Phosphatidylglycerophosphate dihexadecanoyl  (cytosol)

63. Phosphatidylglycerol synthase (n-C14:0) (rxn09109_c), EC 2.7.8.5
   CDP-1,2-ditetradecanoylglycerol + Glycerol-3-phosphate ⇌ CMP + Phosphatidylglycerophosphate ditetradecanoyl  (cytosol)

64. glycerol-3-phosphate acyltransferase (C14:0) (rxn08547_c), EC 2.3.1.15
   Glycerol-3-phosphate + Myristoyl-ACP ⇌ ACP + 1-tetradecanoyl-sn-glycerol 3-phosphate  (cytosol)

65. 1-tetradecanoyl-sn-glycerol 3-phosphate O-acyltransferase (n-C14:0) (rxn08084_c), EC 2.3.1.51
   1-tetradecanoyl-sn-glycerol 3-phosphate + H+ + Myristoyl-ACP ⇌ 1,2-ditetradecanoyl-sn-glycerol 3-phosphate + ACP  (cytosol)

66. diacylglycerol kinase (n-C14:0) (rxn08295_c), EC 2.7.1.107
   1,2-Diacyl-sn-glycerol ditetradecanoyl + ATP ⇌ 1,2-ditetradecanoyl-sn-glycerol 3-phosphate + ADP  (cytosol)

67. CDP-Diacylglycerol pyrophostatase (n-C14:0) (rxn08200_c), EC 3.6.1.26
   CDP-1,2-ditetradecanoylglycerol + H2O ⇌ CMP + H+ + 1,2-ditetradecanoyl-sn-glycerol 3-phosphate  (cytosol)

68. Phospholipase A1 (phosphatidate, n-C16:0) (periplasm) (rxn09126_c), EC 3.1.1.32
   H2O + 1,2-dihexadecanoyl-sn-glycerol 3-phosphate ⇌ 2-hexadecanoyl-sn-glycerol 3-phosphate + H+ + Palmitate  (cytosol)

69. CDP-Diacylglycerol pyrophostatase (n-C16:0) (rxn08202_c), EC 3.6.1.26
   CDP-1,2-dihexadecanoylglycerol + H2O ⇌ 1,2-dihexadecanoyl-sn-glycerol 3-phosphate + CMP + H+  (cytosol)

70. diacylglycerol kinase (n-C16:0) (rxn34879_c), EC 2.7.1.107
   1,2-Diacyl-sn-glycerol dihexadecanoyl + ATP ⇌ ADP + 1,2-dihexadecanoyl-sn-glycerol 3-phosphate  (cytosol)

71. Fatty acid oxidation (n-C16:0) (rxn10104_c)
   7 NADH + PPi + AMP + 8 Acetyl-CoA + 8 H+ + 7 FADH2 → 7 H2O + ATP + 7 NAD + 8 CoA + 7 FAD + Palmitate  (cytosol)

72. RNA transcription (rna_rxn)
   0.5 CTP + 0.5 UTP + 2 ATP + 0.5 GTP + H2O → RNA transcription + 2 ADP + 2 Phosphate + PPi  (cytosol)

73. palmitoyl-UDP-glucosyltransferase (monoglucosyl) (rxn10280_c)
   UDP-glucose + 1,2-Diacyl-sn-glycerol dihexadecanoyl ⇌ UDP + Monoglucosyl-1,2 dipalmitoylglycerol  (cytosol)

74. palmitoyl-UDP-glucosyltransferase (diglucosyl) (rxn10271_c)
   UDP-glucose + Monoglucosyl-1,2 dipalmitoylglycerol ⇌ UDP + Diglucosyl-1,2 dipalmitoylglycerol  (cytosol)

75. DNA replication (dna_rxn)
   dATP + 0.5 dCTP + TTP + 0.5 dGTP + 4 ATP + H2O → DNA replication + 4 ADP + 4 Phosphate + PPi  (cytosol)

76. RXN-10033 (rxn20819_c)
   NH3 + H+ + 5-Dehydroquinate → 4 H2O + ABEE  (cytosol)

77. Cofactor Pool (cofactor_rxn)
   0.005 Mn2+ + 0.005 Ca2+ + 0.005 BIOT + 0.005 PAN + 0.005 Pyridoxol + 0.005 Folate + 0.005 Nicotinamide + 0.005 ABEE + 0.005 Riboflavin + 0.005 Thiamin + 0.005 Co2+ + 0.005 Mg + 0.005 Na+ + 0.005 Fe2+ + 0.005 K+ + 0.005 Cl- + 0.005 Acetyl-CoA + 0.0005 CoA + 0.0005 FAD + 0.005 NAD + 0.005 NADH + 0.005 NADP + 0.005 NADPH + 0.005 ATP + 0.005 ADP + 0.5 Phosphate + 0.005 PPi + 0.005 GTP + 0.005 GDP → Cofactor Pool  (cytosol)

78. Fatty acid oxidation (octadecanoate) (rxn10106_c)
   8 NADH + PPi + AMP + 9 Acetyl-CoA + 9 H+ + 8 FADH2 → 8 H2O + ATP + 8 NAD + 9 CoA + 8 FAD + ocdca  (cytosol)

79. myristoyl-UDP-glucosyltransferase (monoglucosyl) (rxn10281_c)
   UDP-glucose + 1,2-Diacyl-sn-glycerol ditetradecanoyl ⇌ UDP + Monoglucosyl-1,2 dimyristoylglycerol  (cytosol)

80. myristoyl-UDP-glucosyltransferase (diglucosyl) (rxn10272_c)
   UDP-glucose + Monoglucosyl-1,2 dimyristoylglycerol ⇌ UDP + Diglucosyl-1,2 dimyristoylglycerol  (cytosol)

81. rxn41598_c, EC 1.18.6.2
   40 H2O + 40 ATP + N2 + 12 Reduced-ferredoxins ⇌ 40 ADP + 40 Phosphate + 2 NH3 + 26 H+ + 3 H2 + 12 Oxidized-ferredoxins  (cytosol)

82. hydrogen:NAD+, ferredoxin oxidoreductase (rxn16350_c), EC 1.12.1.4
   NAD + 2 Oxidizedferredoxin + 2 H2 ⇌ NADH + 3 H+ + 2 Reducedferredoxin  (cytosol)

83. Acetyl-Coa Carboxylase (Biotin-Dependent) (rxn34705_c), EC 6.4.1.2
   Carboxybiotin-carboxyl-carrier protein + Acetyl-CoA ⇌ Holo-[carboxylase] + Malonyl-CoA  (cytosol)
   Genes: csto:CGC58_07725 or csto:CGC58_04725

84. biotin carboxylase (rxn34708_c), EC 6.3.4.14
   ATP + H2CO3 + Holo-[carboxylase] ⇌ ADP + Phosphate + H+ + Carboxybiotin-carboxyl-carrier protein  (cytosol)
   Genes: csto:CGC58_11000